MapMan bin: Secondary metabolism > phenolics > p-coumaroyl-CoA biosynthesis > phenylalanine ammonia lyase activity > substrate adaptor of regulatory SCF ubiquitin ligase (SAGL1)
Species: Eucalyptus grandis
Database: MapMan bin assignment (PLAZA 5.0)
Identifier: 9.2.1.1.3
Parent bin: Secondary metabolism > phenolics > p-coumaroyl-CoA biosynthesis > phenylalanine ammonia lyase activity

Genes assigned to this bin (2):
- LOC104436666 (F-box/kelch-repeat protein At1g55270)
- LOC104422307 (F-box/kelch-repeat protein At1g55270)
